Monobactam biosynthesis - Mycobacterium gallinarum
KEGG pathway mgau00261
Organism: Mycobacterium gallinarum (Prokaryotes > Bacteria > Actinomycetota > Mycobacterium)
Derived from the reference map by orthology, which does not show that the pathway is active here.
Class: Metabolism > Biosynthesis of other secondary metabolites

Monobactams are beta-lactam antibiotics containing a monocyclic beta-lactam nucleus, which is structurally different from penicillin and cephalosporin core structures with another fused ring. This diagram shows biosynthesis of nocardicin A, a naturally occurring monobactam, via the pentapeptide formed by condensation of L-4-hydroxyphenylglycine (L-pHPG), L-arginine and L-serine. Other naturally occurring monobactams are also shown but the biosynthetic pathway is not yet fully characterized. Sulfazecin and other 3-aminomonobactamic acid derivatives are derived from serine or threonine, and tabtoxinine-beta-lactam is a phytotoxin. Aztreonam, a synthetic monobactam originally isolated as SQ 26,180 from Chromobacterium violaceum, is the first clinically used monobactam.

Reactions:
L-Aspartate => 4-Phospho-L-aspartate. ATP + L-Aspartate <=> ADP + 4-Phospho-L-aspartate (R00480, EC 2.7.2.4). Catalysed by aspartate kinase: ask (MGALJ_40300).
Sulfate => Adenylyl sulfate. ATP + Sulfate <=> Diphosphate + Adenylyl sulfate (R00529, EC 2.7.7.4). Catalysed by bifunctional enzyme CysN/CysC: cysNC (MGALJ_27550), MGALJ_48120; sulfate adenylyltransferase subunit 2: cysD (MGALJ_27560), MGALJ_48140.
Pyruvate + L-Aspartate 4-semialdehyde => (2S,4S)-4-Hydroxy-2,3,4,5-tetrahydrodipicolinate. L-Aspartate 4-semialdehyde + Pyruvate <=> (2S,4S)-4-Hydroxy-2,3,4,5-tetrahydrodipicolinate + H2O (R10147, EC 4.3.3.7). Catalysed by 4-hydroxy-tetrahydrodipicolinate synthase: MGALJ_00610, MGALJ_04360, dapA (MGALJ_08450).
(2S,4S)-4-Hydroxy-2,3,4,5-tetrahydrodipicolinate => 2,3,4,5-Tetrahydrodipicolinate. 2,3,4,5-Tetrahydrodipicolinate + NAD+ + H2O <=> (2S,4S)-4-Hydroxy-2,3,4,5-tetrahydrodipicolinate + NADH + H+ (R04198, EC 1.17.1.8). Catalysed by 4-hydroxy-tetrahydrodipicolinate reductase: dapB_4 (MGALJ_04050), dapB_5 (MGALJ_08290).
(2S,4S)-4-Hydroxy-2,3,4,5-tetrahydrodipicolinate => 2,3,4,5-Tetrahydrodipicolinate. 2,3,4,5-Tetrahydrodipicolinate + NADP+ + H2O <=> (2S,4S)-4-Hydroxy-2,3,4,5-tetrahydrodipicolinate + NADPH + H+ (R04199, EC 1.17.1.8). Catalysed by 4-hydroxy-tetrahydrodipicolinate reductase: dapB_4, dapB_5.

Other genes on the map:
asd (MGALJ_40290): aspartate-semialdehyde dehydrogenase [K00133; EC 1.2.1.11]
